D-ribose degradation in Streptomyces ferrugineus

Class: Carbohydrate metabolism. Proteins placed by automatic annotation (unreviewed entries).

Sub-pathway: D-ribose 5-phosphate from beta-D-ribopyranose
Step 1 of 2: D-ribose pyranase (EC 5.4.99.62). Genes: rbsD (IM697_07425, A0A7M2SPN1)
  beta-D-ribopyranose = beta-D-ribofuranose [RHEA:25432]
Step 2 of 2: ribokinase (EC 2.7.1.15). Genes: rbsK (IM697_07420, A0A7M2SSG7), rbsK (IM697_11745, A0A7M2SU00)
  D-ribose + ATP = D-ribose 5-phosphate + ADP + H(+) [RHEA:13697]
